Organism: Phyllostachys edulis
Source: MapMan bin assignment (PLAZA 5.0)

Genes assigned to this bin (4):
PH02Gene05895, PH02Gene10955, PH02Gene21103, PH02Gene34701

MapMan bin: Cytoskeleton organisation > microfilament network > actin polymerisation > Arp2/3 actin polymerization initiation complex > component ArpC1
Identifier: 20.2.2.1.3
Parent bin: Cytoskeleton organisation > microfilament network > actin polymerisation > Arp2/3 actin polymerization initiation complex
